Organism: Brachypodium distachyon
Source: MapMan bin assignment (PLAZA 5.0)

Genes assigned to this bin (2):
- LOC100823604 (40S ribosomal protein S12)
- LOC100839439 (40S ribosomal protein S12)

MapMan bin: Protein biosynthesis > ribosome biogenesis > small ribosomal subunit (SSU) > SSU proteome > component RPS12
Identifier: 17.1.3.1.13
Parent bin: Protein biosynthesis > ribosome biogenesis > small ribosomal subunit (SSU) > SSU proteome
